A KEGG organism pathway
Organism: Pantoea dispersa (Prokaryotes > Bacteria > Enterobacteria > Pantoea)
Genes are placed on KEGG's reference pathway by orthology. The organism may not use every step.
Only part of this genome's gene assignments is listed here.

## Reactions
- Geraniol => Geranial. Geraniol + NADP+ <=> Geranial + NADPH + H+ (R03581, EC 1.1.1.183). Catalysed by alcohol/geraniol dehydrogenase (NADP+): KFZ74_23015.
- 7-Methyl-3-oxo-6-octenoyl-CoA => 5-Methylhex-4-enoyl-CoA. 7-Methyl-3-oxo-6-octenoyl-CoA + CoA <=> 5-Methylhex-4-enoyl-CoA + Acetyl-CoA (R08091, EC 2.3.1.16). Catalysed by acetyl-CoA acyltransferase: fadI (KFZ74_06530), fadA (KFZ74_18610).
- (2E)-5-Methylhexa-2,4-dienoyl-CoA => 3-Hydroxy-5-methylhex-4-enoyl-CoA. (2E)-5-Methylhexa-2,4-dienoyl-CoA + H2O <=> 3-Hydroxy-5-methylhex-4-enoyl-CoA (R08093, EC 4.2.1.17). Catalysed by 3-hydroxyacyl-CoA dehydrogenase / enoyl-CoA hydratase / 3-hydroxybutyryl-CoA epimerase: fadJ (KFZ74_06535); 3-hydroxyacyl-CoA dehydrogenase / enoyl-CoA hydratase / 3-hydroxybutyryl-CoA epimerase / enoyl-CoA isomerase: fadB (KFZ74_18605).
- 3-Hydroxy-5-methylhex-4-enoyl-CoA => 5-Methyl-3-oxo-4-hexenoyl-CoA. 3-Hydroxy-5-methylhex-4-enoyl-CoA + NAD+ <=> 5-Methyl-3-oxo-4-hexenoyl-CoA + NADH + H+ (R08094, EC 1.1.1.35). Catalysed by 3-hydroxyacyl-CoA dehydrogenase / enoyl-CoA hydratase / 3-hydroxybutyryl-CoA epimerase: fadJ; 3-hydroxyacyl-CoA dehydrogenase / enoyl-CoA hydratase / 3-hydroxybutyryl-CoA epimerase / enoyl-CoA isomerase: fadB.
- 5-Methyl-3-oxo-4-hexenoyl-CoA => 3-Methylcrotonyl-CoA. 5-Methyl-3-oxo-4-hexenoyl-CoA + CoA <=> 3-Methylcrotonyl-CoA + Acetyl-CoA (R08095, EC 2.3.1.16). Catalysed by acetyl-CoA acyltransferase: fadI, fadA.
- cis-2-Methyl-5-isopropylhexa-2,5-dienoyl-CoA => 3-Hydroxy-2,6-dimethyl-5-methylene-heptanoyl-CoA. cis-2-Methyl-5-isopropylhexa-2,5-dienoyl-CoA + H2O <=> 3-Hydroxy-2,6-dimethyl-5-methylene-heptanoyl-CoA (R06411, EC 4.2.1.17). Catalysed by 3-hydroxyacyl-CoA dehydrogenase / enoyl-CoA hydratase / 3-hydroxybutyryl-CoA epimerase: fadJ; 3-hydroxyacyl-CoA dehydrogenase / enoyl-CoA hydratase / 3-hydroxybutyryl-CoA epimerase / enoyl-CoA isomerase: fadB.
- trans-2-Methyl-5-isopropylhexa-2,5-dienoyl-CoA => 3-Hydroxy-2,6-dimethyl-5-methylene-heptanoyl-CoA. trans-2-Methyl-5-isopropylhexa-2,5-dienoyl-CoA + H2O <=> 3-Hydroxy-2,6-dimethyl-5-methylene-heptanoyl-CoA (R06412, EC 4.2.1.17). Catalysed by 3-hydroxyacyl-CoA dehydrogenase / enoyl-CoA hydratase / 3-hydroxybutyryl-CoA epimerase: fadJ; 3-hydroxyacyl-CoA dehydrogenase / enoyl-CoA hydratase / 3-hydroxybutyryl-CoA epimerase / enoyl-CoA isomerase: fadB.
- Nerol => cis-Citral. Nerol + NADP+ <=> cis-Citral + NADPH + H+ (R08083, EC 1.1.1.183). Catalysed by alcohol/geraniol dehydrogenase (NADP+): KFZ74_23015.

Name of this pathway: Pinene, camphor and geraniol degradation - Pantoea dispersa
KEGG pathway pdip00907
Class: Metabolism > Metabolism of terpenoids and polyketides
